Thiamine diphosphate biosynthesis in Maribacter spongiicola

Class: Cofactor biosynthesis. Proteins placed by automatic annotation (unreviewed entries).

Sub-pathway: 4-methyl-5-(2-phosphoethyl)-thiazole from 5-(2-hydroxyethyl)-4-methylthiazole
Step 1 of 1: hydroxyethylthiazole kinase (EC 2.7.1.50). Genes: thiM (CLV90_2287, A0A4R7K2V4)
  5-(2-hydroxyethyl)-4-methylthiazole + ATP = 4-methyl-5-(2-phosphooxyethyl)-thiazole + ADP + H(+) [RHEA:24212]

Sub-pathway: thiamine phosphate from 4-amino-2-methyl-5-diphosphomethylpyrimidine and 4-methyl-5-(2-phosphoethyl)-thiazole
Step 1 of 1: thiamine phosphate synthase (EC 2.5.1.3). Genes: thiE (CLV90_2286, A0A4R7K2V6)
  2-[(2R,5Z)-2-carboxy-4-methylthiazol-5(2H)-ylidene]ethyl phosphate + 4-amino-2-methyl-5-(diphosphooxymethyl)pyrimidine + 2 H(+) = thiamine phosphate + CO2 + diphosphate [RHEA:47844]
  4-methyl-5-(2-phosphooxyethyl)-thiazole + 4-amino-2-methyl-5-(diphosphooxymethyl)pyrimidine + H(+) = thiamine phosphate + diphosphate [RHEA:22328]
  2-(2-carboxy-4-methylthiazol-5-yl)ethyl phosphate + 4-amino-2-methyl-5-(diphosphooxymethyl)pyrimidine + 2 H(+) = thiamine phosphate + CO2 + diphosphate [RHEA:47848]

Sub-pathway: thiamine diphosphate from thiamine phosphate
Step 1 of 1: thiamine-phosphate kinase (EC 2.7.4.16). Genes: thiL (CLV90_0485, A0A4R7K5F2)
  thiamine phosphate + ATP = thiamine diphosphate + ADP [RHEA:15913]

Not placed at a step:
Member: aminopyrimidine aminohydrolase (EC 3.5.99.2). Genes: CLV90_2285 (A0A4R7K2V8)
  4-amino-5-aminomethyl-2-methylpyrimidine + H2O = 4-amino-5-hydroxymethyl-2-methylpyrimidine + NH4(+) [RHEA:31799]
  thiamine + H2O = 5-(2-hydroxyethyl)-4-methylthiazole + 4-amino-5-hydroxymethyl-2-methylpyrimidine + H(+) [RHEA:17509]
